Pathway: Lysine biosynthesis - Kosakonia styphnolobii
KEGG pathway ksy00300
Organism: Kosakonia styphnolobii (Prokaryotes > Bacteria > Enterobacteria > Kosakonia)
Genes are placed on KEGG's reference pathway by orthology. The organism may not use every step.
Only part of this genome's gene assignments is listed here.
Class: Metabolism > Amino acid metabolism

Lysine biosynthesis, succinyl-DAP pathway, aspartate => lysine (module M00016, complete in this genome)
1. L-Aspartate => 4-Phospho-L-aspartate. ATP + L-Aspartate <=> ADP + 4-Phospho-L-aspartate (R00480, EC 2.7.2.4). Catalysed by aspartate kinase: lysC (Q5705_12190); bifunctional aspartokinase / homoserine dehydrogenase 1: thrA (Q5705_13105).
2. 4-Phospho-L-aspartate => L-Aspartate 4-semialdehyde. L-Aspartate 4-semialdehyde + Orthophosphate + NADP+ <=> 4-Phospho-L-aspartate + NADPH + H+ (R02291, EC 1.2.1.11). Catalysed by aspartate-semialdehyde dehydrogenase: asd (Q5705_05350).
3. L-Aspartate 4-semialdehyde => (2S,4S)-4-Hydroxy-2,3,4,5-tetrahydrodipicolinate. Reaction R10147.
4. (2S,4S)-4-Hydroxy-2,3,4,5-tetrahydrodipicolinate => 2,3,4,5-Tetrahydrodipicolinate. 2,3,4,5-Tetrahydrodipicolinate + NAD+ + H2O <=> (2S,4S)-4-Hydroxy-2,3,4,5-tetrahydrodipicolinate + NADH + H+ (R04198, EC 1.17.1.8). Catalysed by 4-hydroxy-tetrahydrodipicolinate reductase: dapB (Q5705_13005). Alternatively: 2,3,4,5-Tetrahydrodipicolinate + NADP+ + H2O <=> (2S,4S)-4-Hydroxy-2,3,4,5-tetrahydrodipicolinate + NADPH + H+ (R04199, EC 1.17.1.8). Catalysed by 4-hydroxy-tetrahydrodipicolinate reductase: dapB.
5. 2,3,4,5-Tetrahydrodipicolinate => N-Succinyl-2-L-amino-6-oxoheptanedioate. Succinyl-CoA + 2,3,4,5-Tetrahydrodipicolinate + H2O <=> CoA + N-Succinyl-2-L-amino-6-oxoheptanedioate (R04365, EC 2.3.1.117). Catalysed by 2,3,4,5-tetrahydropyridine-2,6-dicarboxylate N-succinyltransferase: dapD (Q5705_12435).
6. N-Succinyl-2-L-amino-6-oxoheptanedioate <=> N-Succinyl-LL-2,6-diaminoheptanedioate. Reaction R04475.
7. N-Succinyl-LL-2,6-diaminoheptanedioate => LL-2,6-Diaminoheptanedioate. Reaction R02734.
8. LL-2,6-Diaminoheptanedioate <=> meso-2,6-Diaminoheptanedioate (R02735, EC 5.1.1.7). Catalysed by diaminopimelate epimerase: dapF (Q5705_19030).
9. meso-2,6-Diaminoheptanedioate => L-Lysine. Reaction R00451.

Further reactions
  UDP-N-acetylmuramoyl-L-alanyl-gamma-D-glutamyl-meso-2,6-diaminopimelate => UDP-N-acetylmuramoyl-L-alanyl-D-glutamyl-6-carboxy-L-lysyl-D-alanyl-D-alanine. ATP + UDP-N-acetylmuramoyl-L-alanyl-gamma-D-glutamyl-meso-2,6-diaminopimelate + D-Alanyl-D-alanine <=> ADP + Orthophosphate + UDP-N-acetylmuramoyl-L-alanyl-D-glutamyl-6-carboxy-L-lysyl-D-alanyl-D-alanine (R04617, EC 6.3.2.10). Catalysed by UDP-N-acetylmuramoyl-tripeptide--D-alanyl-D-alanine ligase: murF (Q5705_12800).
  L-Homoserine <=> L-Aspartate 4-semialdehyde. L-Homoserine + NAD+ <=> L-Aspartate 4-semialdehyde + NADH + H+ (R01773, EC 1.1.1.3). Catalysed by bifunctional aspartokinase / homoserine dehydrogenase 1: thrA.
  L-Homoserine <=> L-Aspartate 4-semialdehyde. L-Homoserine + NADP+ <=> L-Aspartate 4-semialdehyde + NADPH + H+ (R01775, EC 1.1.1.3). Catalysed by bifunctional aspartokinase / homoserine dehydrogenase 1: thrA.

Modules complete in this genome
  Lysine biosynthesis, succinyl-DAP pathway, aspartate => lysine (M00016)
